DTTP biosynthesis in Lophotis ruficrista

Class: Pyrimidine metabolism. Proteins placed by automatic annotation (unreviewed entries).

Member: thymidylate synthase (EC 2.1.1.45). Genes: Tyms (LOPRUF_R09633, A0A7K8K5H4)
  dUMP + (6R)-5,10-methylene-5,6,7,8-tetrahydrofolate = 7,8-dihydrofolate + dTMP [RHEA:12104]
